Organism: Motilibacter peucedani. Proteins placed by automatic annotation (unreviewed entries).

Member: glucuronate isomerase (EC 5.3.1.12). Genes: CLV35_0034 (A0A420XVA2)
  D-glucuronate = D-fructuronate [RHEA:13049]

Pathway: pentose and glucuronate interconversion (carbohydrate metabolism) in Motilibacter peucedani.
